Organism: Lentzea flaviverrucosa. Proteins placed by automatic annotation (unreviewed entries).

Other members. Genes: SAMN05216195_102668 (A0A1H9GTW4)

Pathway: UDP-alpha-D-xylose biosynthesis (nucleotide-sugar biosynthesis) in Lentzea flaviverrucosa.
